# Quorum sensing - Woronichinia naegeliana
KEGG pathway wna02024
Organism: Woronichinia naegeliana (Prokaryotes > Bacteria > Cyanobacteriota > Woronichinia)
Projected from a reference pathway through KEGG orthologs, so not all of it need apply to this organism.
Only part of this genome's gene assignments is listed here.
Class: Cellular Processes > Cellular community - prokaryotes

[Genes]
  trpE (KA717_16195): anthranilate synthase component I [K01657; EC 4.1.3.27]
  KA717_16540: aminodeoxychorismate/anthranilate synthase component II [K01658; EC 4.1.3.27]
  KA717_06740: long-chain fatty acid--CoA ligase [K01897; EC 6.2.1.3]
  KA717_00185: ABC transporter ATP-binding protein [K01995]
  KA717_02315: ABC transporter ATP-binding protein [K01996]
  KA717_00170: branched-chain amino acid ABC transporter permease [K01997]
  KA717_00175: branched-chain amino acid ABC transporter permease [K01998]
  KA717_00165: ABC transporter substrate-binding protein [K01999]
  KA717_02365: ABC transporter ATP-binding protein [K02031]
  KA717_04200: ABC transporter ATP-binding protein [K02031]
  KA717_17950: ABC transporter permease [K02033]
  KA717_18310: ABC transporter permease [K02033]
  KA717_34185: ABC transporter permease [K02033]
  KA717_18615: ABC transporter permease [K02034]
  KA717_20485: ABC transporter permease [K02034]
  KA717_33410: ABC transporter permease [K02034]
  KA717_05975: ABC transporter substrate-binding protein [K02035]
  KA717_20815: peptide ABC transporter substrate-binding protein [K02035]
  KA717_22910: ABC transporter substrate-binding protein [K02035]
  KA717_04485: extracellular solute-binding protein [K02055]
  secA (KA717_17460): preprotein translocase subunit SecA [K03070; EC 7.4.2.8]
  secE (KA717_28665): preprotein translocase subunit SecE [K03073]
  secG (KA717_20410): preprotein translocase subunit SecG [K03075]
  secY (KA717_29105): preprotein translocase subunit SecY [K03076]
  ffh (KA717_09870): signal recognition particle protein [K03106; EC 3.6.5.4]
  ftsY (KA717_08345): fused signal recognition particle receptor [K03110]
  yidC (KA717_03060): YidC/Oxa1 family membrane protein insertase [K03217]
  KA717_23545: PhzF family phenazine biosynthesis protein [K06998; EC 5.3.3.17]
  KA717_04880: Crp/Fnr family transcriptional regulator [K10914]
  ribD (KA717_33115): bifunctional diaminohydroxyphosphoribosylaminopyrimidine deaminase/5-amino-6-(5-phosphoribosylamino)uracil reductase RibD [K11752; EC 3.5.4.26, 1.1.1.193]
  KA717_01530: S8 family peptidase [K14645; EC 3.4.21.-]
